IMP biosynthesis via de novo pathway in Qipengyuania aquimaris

Class: Purine metabolism. Proteins placed by automatic annotation (unreviewed entries).

Sub-pathway: IMP from 5-formamido-1-(5-phospho-D-ribosyl)imidazole-4-carboxamide
Step 1 of 1: IMP cyclohydrolase (EC 3.5.4.10); phosphoribosylaminoimidazolecarboxamide formyltransferase (EC 2.1.2.3). Genes: purH (GRI34_10430, A0A6I4TNT0)
  IMP + H2O = 5-formamido-1-(5-phospho-D-ribosyl)imidazole-4-carboxamide [RHEA:18445]
  (6R)-10-formyltetrahydrofolate + 5-amino-1-(5-phospho-beta-D-ribosyl)imidazole-4-carboxamide = 5-formamido-1-(5-phospho-D-ribosyl)imidazole-4-carboxamide + (6S)-5,6,7,8-tetrahydrofolate [RHEA:22192]

Sub-pathway: N(1)-(5-phospho-D-ribosyl)glycinamide from 5-phospho-alpha-D-ribose 1-diphosphate
Step 1 of 2: amidophosphoribosyltransferase (EC 2.4.2.14). Genes: purF (GRI34_03945, A0A6I4TK46)
  5-phospho-beta-D-ribosylamine + L-glutamate + diphosphate = 5-phospho-alpha-D-ribose 1-diphosphate + L-glutamine + H2O [RHEA:14905]
Step 2 of 2: phosphoribosylamine--glycine ligase (EC 6.3.4.13). Genes: purD (GRI34_10590, A0A6I4TP30)
  5-phospho-beta-D-ribosylamine + glycine + ATP = N(1)-(5-phospho-beta-D-ribosyl)glycinamide + ADP + phosphate + H(+) [RHEA:17453]

Sub-pathway: N(2)-formyl-N(1)-(5-phospho-D-ribosyl)glycinamide from N(1)-(5-phospho-D-ribosyl)glycinamide (10-formyl THF route)
Step 1 of 1: phosphoribosylglycinamide formyltransferase 1 (EC 2.1.2.2). Genes: purN (GRI34_06940, A0A6I4TNP6)
  N(1)-(5-phospho-beta-D-ribosyl)glycinamide + (6R)-10-formyltetrahydrofolate = N(2)-formyl-N(1)-(5-phospho-beta-D-ribosyl)glycinamide + (6S)-5,6,7,8-tetrahydrofolate + H(+) [RHEA:15053]

Sub-pathway: N(2)-formyl-N(1)-(5-phospho-D-ribosyl)glycinamide from N(1)-(5-phospho-D-ribosyl)glycinamide (formate route)
Step 1 of 1: phosphoribosylglycinamide formyltransferase 2 (EC 6.3.1.21). Genes: purT (GRI34_09260, A0A6I4TN29)
  N(1)-(5-phospho-beta-D-ribosyl)glycinamide + formate + ATP = N(2)-formyl-N(1)-(5-phospho-beta-D-ribosyl)glycinamide + ADP + phosphate + H(+) [RHEA:24829]

Sub-pathway: 5-amino-1-(5-phospho-D-ribosyl)imidazole from N(2)-formyl-N(1)-(5-phospho-D-ribosyl)glycinamide
Step 1 of 2: phosphoribosylformylglycinamidine synthase (EC 6.3.5.3). Genes: purL (GRI34_03295, A0A6I4TKB1), purS (GRI34_01740, A0A6I4TKN8)
  N(2)-formyl-N(1)-(5-phospho-beta-D-ribosyl)glycinamide + L-glutamine + ATP + H2O = 2-formamido-N(1)-(5-O-phospho-beta-D-ribosyl)acetamidine + L-glutamate + ADP + phosphate + H(+) [RHEA:17129]
Step 1 of 2: phosphoribosylformylglycinamidine synthase (EC 6.3.5.3); glutaminase (EC 3.5.1.2). Genes: purQ (GRI34_01735, A0A6I4TJ43)
  N(2)-formyl-N(1)-(5-phospho-beta-D-ribosyl)glycinamide + L-glutamine + ATP + H2O = 2-formamido-N(1)-(5-O-phospho-beta-D-ribosyl)acetamidine + L-glutamate + ADP + phosphate + H(+) [RHEA:17129]
  L-glutamine + H2O = L-glutamate + NH4(+) [RHEA:15889]
Step 2 of 2: phosphoribosylformylglycinamidine cyclo-ligase (EC 6.3.3.1). Genes: purM (GRI34_06935, A0A6I4TJD6)
  2-formamido-N(1)-(5-O-phospho-beta-D-ribosyl)acetamidine + ATP = 5-amino-1-(5-phospho-beta-D-ribosyl)imidazole + ADP + phosphate + H(+) [RHEA:23032]

Sub-pathway: 5-amino-1-(5-phospho-D-ribosyl)imidazole-4-carboxylate from 5-amino-1-(5-phospho-D-ribosyl)imidazole (N5-CAIR route)
Step 1 of 2: 5-(carboxyamino)imidazole ribonucleotide synthase (EC 6.3.4.18). Genes: purK (GRI34_11300, A0A6I4TRF9)
  5-amino-1-(5-phospho-beta-D-ribosyl)imidazole + hydrogencarbonate + ATP = 5-carboxyamino-1-(5-phospho-D-ribosyl)imidazole + ADP + phosphate + 2 H(+) [RHEA:19317]
Step 2 of 2: 5-(carboxyamino)imidazole ribonucleotide mutase (EC 5.4.99.18). Genes: purE (GRI34_11305, A0A6I4TM31)
  5-carboxyamino-1-(5-phospho-D-ribosyl)imidazole + H(+) = 5-amino-1-(5-phospho-D-ribosyl)imidazole-4-carboxylate [RHEA:13193]

Sub-pathway: 5-amino-1-(5-phospho-D-ribosyl)imidazole-4-carboxamide from 5-amino-1-(5-phospho-D-ribosyl)imidazole-4-carboxylate
Step 1 of 2: phosphoribosylaminoimidazolesuccinocarboxamide synthase (EC 6.3.2.6). Genes: purC (GRI34_01760, A0A6I4TGG9)
  5-amino-1-(5-phospho-D-ribosyl)imidazole-4-carboxylate + L-aspartate + ATP = (2S)-2-[5-amino-1-(5-phospho-beta-D-ribosyl)imidazole-4-carboxamido]succinate + ADP + phosphate + 2 H(+) [RHEA:22628]
Step 2 of 2: adenylosuccinate lyase (EC 4.3.2.2). Genes: GRI34_03400 (A0A6I4THE4)
  N(6)-(1,2-dicarboxyethyl)-AMP = fumarate + AMP [RHEA:16853]
  (2S)-2-[5-amino-1-(5-phospho-beta-D-ribosyl)imidazole-4-carboxamido]succinate = 5-amino-1-(5-phospho-beta-D-ribosyl)imidazole-4-carboxamide + fumarate [RHEA:23920]

Sub-pathway: formate from 10-formyl-5,6,7,8-tetrahydrofolate
Step 1 of 1: formyltetrahydrofolate deformylase (EC 3.5.1.10). Genes: purU (GRI34_09240, A0A6I4TLD4)
  (6R)-10-formyltetrahydrofolate + H2O = (6S)-5,6,7,8-tetrahydrofolate + formate + H(+) [RHEA:19833]
